Organism: Citrus clementina
Source: MapMan bin assignment (PLAZA 5.0)

Genes assigned to this bin (1):
- LOC18039737 (dnaJ protein ERDJ3A)

MapMan bin: Protein homeostasis > protein quality control > ER Quality Control (ERQC) machinery > BiP chaperone system > co-chaperone (ERdj3a)
Identifier: 19.1.1.2.2
Parent bin: Protein homeostasis > protein quality control > ER Quality Control (ERQC) machinery > BiP chaperone system
